Protein lipoylation via endogenous pathway in Corynebacterium qintianiae

Class: Protein modification. Proteins placed by automatic annotation (unreviewed entries).

Sub-pathway: protein N(6)-(lipoyl)lysine from octanoyl-[acyl-carrier-protein]
Step 1 of 2: lipoyl(octanoyl) transferase (EC 2.3.1.181). Genes: lipB (G7Y29_07495, A0A7T0KLV8)
  octanoyl-[ACP] + L-lysyl-[protein] = N(6)-octanoyl-L-lysyl-[protein] + holo-[ACP] + H(+) [RHEA:17665]
Step 2 of 2: lipoyl synthase (EC 2.8.1.8). Genes: lipA (G7Y29_07500, A0A7T0KM21)
  [[Fe-S] cluster scaffold protein carrying a second [4Fe-4S](2+) cluster] + N(6)-octanoyl-L-lysyl-[protein] + 2 oxidized [2Fe-2S]-[ferredoxin] + 2 S-adenosyl-L-methionine + 4 H(+) = [[Fe-S] cluster scaffold protein] + N(6)-[(R)-dihydrolipoyl]-L-lysyl-[protein] + 4 Fe(3+) + 2 hydrogen sulfide + 2 5'-deoxyadenosine + 2 L-methionine + 2 reduced [2Fe-2S]-[ferredoxin] [RHEA:16585]
